# Cell cycle organisation > organelle division > plastid division > FtsZ prokaryotic-tubulin filaments > component FtsZ2

Organism: Anthoceros agrestis
Source: MapMan bin assignment (PLAZA 5.0)

Genes assigned to this bin (1):
- AagrBONN_evm.TU.Sc2ySwM_344.2777

Identifier: 13.6.1.1.2
Parent bin: Cell cycle organisation > organelle division > plastid division > FtsZ prokaryotic-tubulin filaments
